Tetrahydrobiopterin biosynthesis in Calidris pygmaea

Class: Cofactor biosynthesis. Proteins placed by automatic annotation (unreviewed entries).

Sub-pathway: tetrahydrobiopterin from 7,8-dihydroneopterin triphosphate
Step 1 of 3: 6-pyruvoyltetrahydropterin synthase (EC 4.2.3.12). Genes: ENSCPGG00000019437.1 (A0A8C3PU44)
  7,8-dihydroneopterin 3'-triphosphate = 6-pyruvoyl-5,6,7,8-tetrahydropterin + triphosphate + H(+) [RHEA:22048]
